Protein biosynthesis > mRNA quality control > NGD No-Go Decay > Ribosome-associated Quality Control (RQC) complex
Brassica oleracea, MapMan bin assignment (PLAZA 5.0)

Identifier: 17.3.3.2
Parent bin: Protein biosynthesis > mRNA quality control > NGD No-Go Decay
Child terms with annotated genes: Protein biosynthesis > mRNA quality control > NGD No-Go Decay > Ribosome-associated Quality Control (RQC) complex > E3 ubiquitin ligase component LTN1 (2); Protein biosynthesis > mRNA quality control > NGD No-Go Decay > Ribosome-associated Quality Control (RQC) complex > component RQC1 (2); Protein biosynthesis > mRNA quality control > NGD No-Go Decay > Ribosome-associated Quality Control (RQC) complex > component RQC2 (1)

Protein biosynthesis > mRNA quality control > NGD No-Go Decay > Ribosome-associated Quality Control (RQC) complex > E3 ubiquitin ligase component LTN1 (2):
BolC3t13881H BolC9t57885H

Protein biosynthesis > mRNA quality control > NGD No-Go Decay > Ribosome-associated Quality Control (RQC) complex > component RQC1 (2):
BolC4t21761H, BolC4t28738H

Protein biosynthesis > mRNA quality control > NGD No-Go Decay > Ribosome-associated Quality Control (RQC) complex > component RQC2 (1):
- BolC3t15649H
